Arginine and proline metabolism in Gordonibacter pamelaeae ERR2221155
Subsystem of AGORA2 Gordonibacter pamelaeae ERR2221155, a genome-scale metabolic model of Gordonibacter pamelaeae ERR2221155, version 2.01. It holds 15 reactions and 16 genes.
Reactions are grouped by the subsystem they have in other AGORA2 strains.

1. acetylornithine transaminase (ACOTA), EC 2.6.1.11
   N(2)-acetyl-L-ornithine + 2-Oxoglutarate ⇌ 2-acetamido-5-oxopentanoate + L-glutamate  (cytoplasm)
   Genes: ERR2221155.contigs.RAST.CDS.102
   MetaNetX MNXR30610

2. glutamate 5-kinase (GLU5K), EC 2.7.2.11
   ATP + L-glutamate → ADP + L-Glutamate 5-phosphate  (cytoplasm)
   Genes: ERR2221155.contigs.RAST.CDS.2378
   MetaNetX MNXR32778

3. Glutamate-5-semialdehyde dehydrogenase, reversible (G5SDr), EC 1.2.1.41
   L-Glutamate 5-phosphate + proton + Nicotinamide adenine dinucleotide phosphate - reduced ⇌ L-Glutamate 5-semialdehyde + Nicotinamide adenine dinucleotide phosphate + hydrogenphosphate  (cytoplasm)
   Genes: ERR2221155.contigs.RAST.CDS.2377
   MetaNetX MNXR2454

4. ornithine transacetylase (ORNTAC), EC 2.3.1.35
   N(2)-acetyl-L-ornithine + L-glutamate ⇌ N-acetyl-L-glutamate(2-) + Ornithine  (cytoplasm)
   Genes: ERR2221155.contigs.RAST.CDS.104
   MetaNetX MNXR32051

5. acetylglutamate kinase (ACGK), EC 2.7.2.8
   N-acetyl-L-glutamate(2-) + ATP → N-acetyl-L-gamma-glutamyl phosphate(3-) + ADP  (cytoplasm)
   Genes: ERR2221155.contigs.RAST.CDS.103
   MetaNetX MNXR382

6. ornithine transaminase (ORNTA), EC 2.6.1.13
   2-Oxoglutarate + Ornithine → L-Glutamate 5-semialdehyde + L-glutamate  (cytoplasm)
   MetaNetX MNXR32050

7. Agmantine deiminase (AGMD), EC 3.5.3.12
   agmatinium(2+) + Water → N-Carbamoylputrescine + Ammonium  (cytoplasm)
   Genes: ERR2221155.contigs.RAST.CDS.1294
   MetaNetX MNXR81576

8. allophanate hydrolase (ALPHNH), EC 3.5.1.54
   Allophanate + Water + 3 proton → 2 Carbon dioxide + 2 Ammonium  (cytoplasm)
   Genes: ERR2221155.contigs.RAST.CDS.3106 and ERR2221155.contigs.RAST.CDS.3105
   MetaNetX MNXR81667

9. Arginine deiminase (ARGDA), EC 3.5.3.6
   L-arginine + Water → L-citrulline + Ammonium  (cytoplasm)
   Genes: ERR2221155.contigs.RAST.CDS.2603 or ERR2221155.contigs.RAST.CDS.3117
   MetaNetX MNXR81722

10. Carbamate kinase (CBMKr), EC 2.7.2.2
   ATP + Carbon dioxide + Ammonium ⇌ ADP + Carbamoyl phosphate + 2 proton  (cytoplasm)
   Genes: ERR2221155.contigs.RAST.CDS.2601
   MetaNetX MNXR81878

11. L-Erythro-4-Hydroxyglutamate:2-Oxoglutarate Aminotransferase (EHGLAT), EC 2.6.1.1
   2-Oxoglutarate + erythro-4-hydroxy-L-glutamate(1-) → 4-hydroxy-2-oxoglutarate(2-) + L-glutamate  (cytoplasm)
   Genes: ERR2221155.contigs.RAST.CDS.3100 or ERR2221155.contigs.RAST.CDS.1876
   MetaNetX MNXR33771

12. 5-Methylthioribose-1-Phosphate Isomerase (MTRI), EC 5.3.1.23
   5-Methylthio-5-deoxy-D-ribose 1-phosphate ⇌ 5-Methylthio-5-deoxy-D-ribulose 1-phosphate  (cytoplasm)
   Genes: ERR2221155.contigs.RAST.CDS.2167
   Rhea 19992; KEGG R04420; MetaNetX MNXR101759

13. L-ProlineNADP+ 5-oxidoreductase (P5CRyr), EC 1.5.1.2
   Nicotinamide adenine dinucleotide phosphate + L-proline ⇌ 1-Pyrroline-5-carboxylate + 2 proton + Nicotinamide adenine dinucleotide phosphate - reduced  (cytoplasm)
   Genes: ERR2221155.contigs.RAST.CDS.1497
   MetaNetX MNXR7299

14. L-ProlineNAD+ 5-Oxidoreductase (PRO1x), EC 1.5.1.2, 1.5.99.8
   Nicotinamide adenine dinucleotide + L-proline → 1-Pyrroline-5-carboxylate + 2 proton + Nicotinamide adenine dinucleotide - reduced  (cytoplasm)
   Genes: ERR2221155.contigs.RAST.CDS.1497
   Rhea 14108; KEGG R01248; MetaNetX MNXR102303

15. proline racemase (PROLR), EC 5.1.1.4
   L-proline ⇌ D-proline  (cytoplasm)
   Genes: ERR2221155.contigs.RAST.CDS.1194
   MetaNetX MNXR5681